UDP-alpha-D-glucuronate biosynthesis in Ficedula albicollis

Class: Nucleotide-sugar biosynthesis. Proteins placed by automatic annotation (unreviewed entries).

Sub-pathway: UDP-alpha-D-glucuronate from UDP-alpha-D-glucose
Step 1 of 1: UDP-glucose 6-dehydrogenase (EC 1.1.1.22). Genes: UGDH (U3K3N1)
  UDP-alpha-D-glucose + 2 NAD(+) + H2O = UDP-alpha-D-glucuronate + 2 NADH + 3 H(+) [RHEA:23596]
